DUMP biosynthesis in Amblyomma parvum

Class: Pyrimidine metabolism. Proteins placed by automatic annotation (unreviewed entries).

Sub-pathway: dUMP from dCTP (dUTP route)
Step 2 of 2: dUTP diphosphatase (EC 3.6.1.23). Genes: A0A023FX02
  dUTP + H2O = dUMP + diphosphate + H(+) [RHEA:10248]
